1,4-dihydroxy-2-naphthoate biosynthesis in Extensimonas vulgaris

Class: Quinol/quinone metabolism. Proteins placed by automatic annotation (unreviewed entries).

Sub-pathway: 1,4-dihydroxy-2-naphthoate from chorismate
Step 6 of 7: 1,4-dihydroxy-2-naphthoyl-CoA synthase (EC 4.1.3.36). Genes: menB (DFR45_101326, A0A369AU62)
  2-succinylbenzoyl-CoA + H(+) = 1,4-dihydroxy-2-naphthoyl-CoA + H2O [RHEA:26562]
